Response to submergence

Organism: Fraxinus excelsior (European ash)
Source: Plant Reactome R-FEX-9030860; GO: response to water (GO:0009415)

Inferred computationally, by protein orthology, from the curated rice pathway; names of forms and residue numbers follow that pathway's proteins.

Parent pathway: Responses to stimuli: abiotic stimuli and stresses
Sub-pathways:
- Underwater shoot and internode elongation

Members (sub-pathways included) (4): FRAEX38873_v2_000040250, FRAEX38873_v2_000041230, FRAEX38873_v2_000329680, FRAEX38873_v2_000348650